KBase model GCF_000010085.1, a genome-scale metabolic model of Sodalis glossinidius str. 'morsitans': subsystems with one or two reactions
The model file names no subsystems; reactions are grouped by the subsystem or pathway that their identifiers have in BiGG, VMH, KEGG or MetaCyc, so a group may be only a fragment of its pathway.

Cysteine Metabolism
- H2O + ATP + GTP + Sulfate ⇌ Phosphate + PPi + GDP + H+ + APS in the cytosol. Sulfate adenyltransferase, encoded by SGP1_RS04630 and SGP1_RS04625.
- H2S2O3 + O-Acetyl-L-serine + trdrd → Acetate + H+ + Sulfite + L-Cysteine + trdox in the cytosol. O3-acetyl-L-serine:thiosulfate 2-amino-2-carboxyethyltransferase (reducing, L-cysteine-forming) (EC 2.5.1.47, 2.5.1.49), encoded by SGP1_RS15525 and SGP1_RS15495.

S-adenosyl-L-methionine cycle I
- S-Ribosylhomocysteine → Homocysteine + 4-5-dihydroxy-2-3-pentanedione in the cytosol. S-ribosylhomocysteine lyase (EC 4.4.1.21), encoded by SGP1_RS04795.

superpathway of (Kdo)2-lipid A biosynthesis
- D-Arabinose5-phosphate ⇌ D-Ribulose5-phosphate in the cytosol. D-arabinose-5-phosphate aldose-ketose-isomerase (EC 5.3.1.13), encoded by SGP1_RS01935.

(aminomethyl)phosphonate degradation
- H2O + PPi → 2 Phosphate + H+ in the cytosol. diphosphate phosphohydrolase (EC 3.6.1.1), encoded by SGP1_RS03405.

Lipid A-core biosynthesis (E. coli K-12)
- 3 H+ + kdo2-lipid a + ADP-L-glycero-D-manno-heptose ⇌ ADP + heptosyl-kdo2-lipidA in the cytosol. heptosyltransferase I (LPS core synthesis) (EC 2.4.-.-), encoded by SGP1_RS20240.
- ADP-L-glycero-D-manno-heptose + heptosyl-kdo2-lipidA ⇌ ADP + heptosyl-heptosyl-kdo2-lipidA in the cytosol. heptosyltransferase II (LPS core synthesis) (EC 2.-.-.-), encoded by SGP1_RS20235.

Ascorbate and aldarate metabolism
- D-Mucic acid → H2O + 5-Dehydro-4-deoxy-D-glucarate in the cytosol. galactarate hydro-lyase (5-dehydro-4-deoxy-D-glucarate-forming) (EC 4.2.1.42), encoded by SGP1_RS04535.

Taurine and hypotaurine metabolism
- ATP + Acetate ⇌ ADP + Acetylphosphate in the cytosol. ATP:acetate phosphotransferase (EC 2.7.2.1, 2.7.2.15), encoded by SGP1_RS14595.
- Phosphate + Acetyl-CoA ⇌ CoA + Acetylphosphate in the cytosol. acetyl-CoA:phosphate acetyltransferase (EC 2.3.1.8), encoded by SGP1_RS14600.

spermine and spermidine degradation I
- Acetyl-CoA + Spermidine → CoA + H+ + N1-Acetylspermidine in the cytosol. Spermidine acetyltransferase (EC 2.3.1.57), encoded by SGP1_RS17425.

Transport, Vacuolar
- H2O [cytosol] → H2O [extracellular space]. H2Ot5, no gene assigned.
- L-Glutamate [extracellular space] + H+ [extracellular space] ⇌ L-Glutamate [cytosol] + H+ [cytosol]. GLUt2, encoded by SGP1_RS19580.

Purine and Pyrimidine Biosynthesis
- S-Dihydroorotate + Menaquinone 8 → Orotate + Menaquinol 8 in the cytosol. dihydroorotic acid (menaquinone-8) (EC 1.3.3.1), encoded by SGP1_RS08750.

Cyanoamino acid metabolism
- L-Glutamate + L-3-Cyanoalanine ⇌ H2O + gamma-Glutamyl-beta-cyanoalanine in the cytosol. (5-Glutamyl)-peptide:amino-acid 5-glutamyltransferase (EC 2.3.2.2), encoded by SGP1_RS18810.

Teichoic acid biosynthesis
- Isopentenyldiphosphate + all-trans-Hexaprenyl diphosphate → PPi + H+ + all-trans-Heptaprenyl diphosphate in the cytosol. trans-hexaprenyltranstransferase (EC 2.5.1.-, 2.5.1.30), encoded by SGP1_RS03450.

superpathway of phospholipid biosynthesis I (bacteria)
- Glycerol-3-phosphate + strcoa → CoA + 1-octadecanoyl-sn-glycerol 3-phosphate in the cytosol. acyl-CoA:sn-glycerol-3-phosphate 1-O-acyltransferase (EC 2.3.1.15), encoded by SGP1_RS19760 or (SGP1_RS02415 and SGP1_RS09140).

Peptidoglycan Metabolism
- ATP + NH3 + Undecaprenyl-diphospho-N-acetylmuramoyl-(N-acetylglucosamine)-L-alanyl-D-glutamyl-L-lysyl-D-alanyl-D-alanine → ADP + Phosphate + H+ + Undecaprenyl-diphospho-N-acetylmuramoyl-(N-acetylglucosamine)-L-alanyl-D-glutaminyl-L-lysyl-D-alanyl-D-alanine in the cytosol. Undecaprenyl-diphospho-N-acetylmuramoyl-(N-acetylglucosamine)- (EC 6.3.1.2), encoded by SGP1_RS20550.

Aminobenzoate degradation
- H2O + Benzamide → NH3 + Benzoate in the cytosol. Acylamide aminohydrolase (EC 3.5.1.4), encoded by SGP1_RS20430.

Transport, Outer Membrane Porin
- fe3 [extracellular space] → fe3 [cytosol]. FE3t4, encoded by SGP1_RS08130.
- K+ [extracellular space] ⇌ K+ [cytosol]. Potassium uptake (EC 1.A.1.-.-), encoded by SGP1_RS01510 and SGP1_RS02865.

superoxide radicals degradation
- 2 H+ + 2 O2- → O2 + H2O2 in the cytosol. Superoxide:superoxide oxidoreductase (EC 1.15.1.1), encoded by SGP1_RS00160.

superpathway of chorismate metabolism
- H2O + GTP → Formate + H+ + 7,8-Dihydroneopterin 3'-triphosphate in the cytosol. GTP 7,8-8,9-dihydrolase (EC 3.5.4.16), encoded by SGP1_RS08270.
- 1-4-Dihydroxy-2-naphthoate + Farnesylfarnesylgeraniol → CO2 + PPi + 2-Demethylmenaquinol 8 in the cytosol. 1,4-dihydroxy-2-naphthoate octaprenyltransferase (EC 2.5.1.74), no gene assigned.

TCA cycle VII (acetate-producers)
- L-Malate + Ubiquinone-8 → Oxaloacetate + Ubiquinol-8 in the cytosol. FAD-dependent malate dehydrogenase (EC 1.1.5.4, 1.1.99.16), encoded by SGP1_RS15950.

Lysine degradation
- 2-Oxo-6-aminocaproate → H2O + H+ + delta1-Piperideine-2-carboxylate in the cytosol. 6-Amino-2-oxohexanoate cyclation, no gene assigned.
- L-Lysine ⇌ L-beta-Lysine in the cytosol. L-Lysine 2,3-aminomutase (EC 5.4.3.2), encoded by SGP1_RS02840.

Polyketide sugar unit biosynthesis
- 2-Oxoglutarate + dTDP-4-amino-4,6-dideoxy-D-glucose ⇌ L-Glutamate + dTDP-4-oxo-6-deoxy-D-glucose in the cytosol. dTDP-4-amino-4,6-dideoxy-D-glucose:2-oxoglutarate aminotransferase (EC 2.6.1.33), encoded by SGP1_RS21645.

Oxidoreduction of electron transfer metabolites
- NADH [cytosol] + 4.5 H+ [cytosol] + Ubiquinone-8 [cytosol] ⇌ NAD [cytosol] + 3.5 H+ [extracellular space] + Ubiquinol-8 [cytosol]. NADH dehydrogenase (ubiquinone-8 & 3.5 protons) (EC 1.6.5.3), encoded by SGP1_RS14490 and SGP1_RS14530 and SGP1_RS14535 and SGP1_RS14525 and SGP1_RS14505 and SGP1_RS14515 and SGP1_RS14510 and SGP1_RS14545 and SGP1_RS14540 and SGP1_RS14520 and SGP1_RS14485 and SGP1_RS14500 and SGP1_RS14495.

Alternate Carbon Metabolism
- NAD + D-mannitol-1-phosphate ⇌ NADH + H+ + D-fructose-6-phosphate in the cytosol. D-Mannitol-1-phosphate:NAD+ 5-oxidoreductase (EC 1.1.1.17), encoded by SGP1_RS00150.
- Maltose + Maltohexaose ⇌ D-Glucose + Maltoheptaose in the cytosol. Amylomaltase (maltohexaose) (EC 2.4.1.25), encoded by SGP1_RS21165 and SGP1_RS21170.

rubber biosynthesis
- Isopentenyldiphosphate + Farnesyldiphosphate → PPi + H+ + trans,trans,cis-Geranylgeranyl diphosphate in the cytosol. Farnesyl diphosphate:Isopentenyl diphosphate farnesyl cistransferase (EC 2.5.1.-), encoded by SGP1_RS17815.

heterolactic fermentation
- NAD + 6-Phospho-D-gluconate ⇌ NADH + CO2 + D-Ribulose5-phosphate in the cytosol. rxn11040 (EC 1.1.1.343, 1.1.1.44), encoded by SGP1_RS09625.

ATP biosynthesis
- ADP [cytosol] + Phosphate [cytosol] + 4 H+ [extracellular space] ⇌ H2O [cytosol] + ATP [cytosol] + 3 H+ [cytosol]. F(1)-ATPase (EC 3.6.3.14, 7.1.2.2), encoded by SGP1_RS21880 and SGP1_RS21870 and SGP1_RS21850 and SGP1_RS21875 and SGP1_RS21885 and SGP1_RS21890.

adenosylcobalamin biosynthesis II (aerobic)
- S-Adenosyl-L-methionine + UroporphyrinogenIII ⇌ S-Adenosyl-homocysteine + H+ + Precorrin 1 in the cytosol. S-adenosyl-L-methionine:uroporphyrinogen-III C-methyltransferase (EC 2.1.1.107), encoded by SGP1_RS04620.
- S-Adenosyl-L-methionine + Precorrin 1 ⇌ S-Adenosyl-homocysteine + Precorrin 2 in the cytosol. S-adenosyl-L-methionine:precorrin-1 C-methyltransferase (EC 2.1.1.107), encoded by SGP1_RS04620.

D-Alanine metabolism
- L-Alanine ⇌ D-Alanine in the cytosol. alanine racemase (EC 5.1.1.1), encoded by SGP1_RS11800.
- ATP + 2 D-Alanine → ADP + Phosphate + H+ + Ala-Ala in the cytosol. D-AlanineD-Alanine ligase (ADP-forming) (EC 6.3.2.4), no gene assigned.

superpathway of methylglyoxal degradation
- D-Lactate + Ubiquinone-8 → Pyruvate + Ubiquinol-8 in the cytosol. D-lactate dehydrogenase (EC 1.1.-.-, 1.1.2.4, 1.1.5.-), encoded by SGP1_RS13555.

aerobic respiration I (cytochrome c)
- NADH + H+ + Ubiquinone-8 → NAD + Ubiquinol-8 in the cytosol. dihydronicotinamide adenine dinucleotide-coenzyme Q reductase (EC 1.6.5.2, 1.6.5.3, 1.6.5.9), encoded by SGP1_RS13835 and SGP1_RS09230.
- Succinate + Ubiquinone-8 ⇌ Fumarate + Ubiquinol-8 in the cytosol. fumarate reductase complex (i.e. FRD, involved in anaerobic respiration, repressed in aerobic respiration) (EC 1.3.5.1, 1.3.99.1), encoded by SGP1_RS07510 or (SGP1_RS07500 and SGP1_RS07505) or (SGP1_RS07515 and SGP1_RS07510).

ophiobolin F biosynthesis
- Isopentenyldiphosphate + Geranylgeranyl diphosphate → PPi + H+ + pendp in the cytosol. geranylgeranyl-diphosphate:isopentenyl-diphosphate transtransferase (EC 2.5.1.81), encoded by SGP1_RS03450.

enterobacterial common antigen biosynthesis
- UDP-N-acetylglucosamine + Undecaprenylphosphate ⇌ UMP + Undecaprenyl diphospho N-acetyl-glucosamine in the cytosol. UDP-N-acetyl-D-glucosamine:undecaprenyl-phosphate N-acetyl-D-glucosamine phosphotransferase (EC 2.7.8.33), encoded by SGP1_RS21680.

Quinone Biosynthesis
- Isopentenyldiphosphate + pendp → PPi + H+ + all-trans-Hexaprenyl diphosphate in the cytosol. PPTT (EC 2.5.1.-, 2.5.1.33), encoded by SGP1_RS03450.

Methionine and cysteine metabolism
- Succinate + H+ + Cystathionine ⇌ L-Cysteine + O-Succinyl-L-homoserine in the cytosol. O-Succinyl-L-homoserine succinate-lyase (adding cysteine) (EC 2.5.1.48), encoded by SGP1_RS19975.

Carbon fixation pathways in prokaryotes
- Fumarate + FADH2 → FAD + Succinate + H+ in the cytosol. Succinate:(acceptor) oxidoreductase (EC 1.3.99.1), encoded by SGP1_RS07500 or SGP1_RS07505 or (SGP1_RS07515 and SGP1_RS07510).

superpathway of cytosolic glycolysis (plants), pyruvate dehydrogenase and TCA cycle
- NAD + CoA + 2-Oxoglutarate ⇌ NADH + CO2 + Succinyl-CoA in the cytosol. 2-Oxoglutarate dehydrogenase complex (EC 1.2.1.M9, 1.2.4.2, 1.8.1.4), encoded by SGP1_RS07520 or SGP1_RS07525.

Channel-type facilitator
- H+ [extracellular space] + K+ [cytosol] ⇌ H+ [cytosol] + K+ [extracellular space]. potassium transport out via proton antiport (EC 2.A.37.-.-), encoded by SGP1_RS01005 or SGP1_RS20690.

Styrene degradation
- H2O + Acrylamide → NH3 + Acrylate in the cytosol. AMID5 (EC 3.5.1.4), encoded by SGP1_RS20430.

trehalose biosynthesis I
- UDP-glucose + D-glucose-6-phosphate ⇌ UDP + Trehalose 6-phosphate in the cytosol. UDPglucose:D-glucose-6-phosphate 1-alpha-D-glucosyltransferase (EC 2.4.1.15), encoded by SGP1_RS11080.

Nucleotide Metabolism
- AMP + Triphosphate ⇌ ADP + PPi in the cytosol. adenylate kinase (Inorganic triphosphate), encoded by SGP1_RS05895.

superpathway of histidine, purine, and pyrimidine biosynthesis
- S-Dihydroorotate + Ubiquinone-8 → Orotate + Ubiquinol-8 in the cytosol. (S)-dihydroorotate:quinone oxidoreductase (EC 1.3.3.1, 1.3.5.2), encoded by SGP1_RS08750.

Tryptophan metabolism
- H2O + Indole-3-acetamide → NH3 + Indoleacetate in the cytosol. Indole-3-acetamide amidohydrolase (EC 3.5.1.4), encoded by SGP1_RS20430.

Respiration
- NADP + H+ + Reducedferredoxin ⇌ NADPH + Oxidizedferredoxin in the cytosol. Ferredoxin:NADP+ oxidoreductase (EC 1.18.1.2), encoded by SGP1_RS20055.

sedoheptulose bisphosphate bypass
- ATP + Sedoheptulose7-phosphate ⇌ ADP + H+ + Sedoheptulose 1,7-bisphosphate in the cytosol. ATP:Sedoheptulose 7-phosphate 1-phosphotransferase (EC 2.7.1.11), encoded by SGP1_RS20075.

superpathway of purine nucleotides de novo biosynthesis II
- ATP + Formate + GAR → ADP + Phosphate + H+ + N-Formyl-GAR in the cytosol. glycinamide ribonucleotide transformylase (EC 2.1.2.-), encoded by SGP1_RS11310.

pentose phosphate pathway (oxidative branch) I
- NADP + D-glucose-6-phosphate ⇌ NADPH + H+ + 6-phospho-D-glucono-1-5-lactone in the cytosol. D-glucose-6-phosphate:NADP+ 1-oxidoreductase (EC 1.1.1.363, 1.1.1.49), encoded by SGP1_RS11290.

Transport, periplasmatic
- Phosphoenolpyruvate [cytosol] + CELB [extracellular space] ⇌ Pyruvate [cytosol] + cellobiose 6-phoshate [cytosol]. cellobiose transport via PEP:Pyr PTS, encoded by SGP1_RS18230.

Xylene degradation
- NAD + CoA + Propanal ⇌ NADH + H+ + Propionyl-CoA in the cytosol. propanal:NAD+ oxidoreductase (CoA-acylating) (EC 1.2.1.-, 1.2.1.87), encoded by SGP1_RS16930.

long-chain fatty acid activation
- ATP + CoA + Myristic acid → PPi + AMP + H+ + Myristoyl-CoA in the cytosol. acyl-coenzyme A ligase (EC 6.2.1.3), no gene assigned.

L-isoleucine degradation I
- NAD + CoA + 3MOP → NADH + CO2 + 2-Methylbutyryl-CoA in the cytosol. (S)-3-methyl-2-oxopentanoate:NAD+ 2-oxidoreductase (CoA-methylbutanoylating) (EC 1.2.1.-, 1.2.1.25), no gene assigned.

Fatty acid synthesis
- 16 NADPH + 15 H+ + Acetoacetyl-ACP + 7 Malonyl-acyl-carrierprotein- → 8 H2O + 16 NADP + 7 CO2 + 7 ACP + Octadecanoyl-ACP in the cytosol. Fatty acid biosynthesis (n-C18:0), no gene assigned.

Threonine and Lysine Metabolism
- NADPH + NH3 + 2 H+ + tetrahydrodipicolinate → NADP + meso-2,6-Diaminopimelate in the cytosol. diaminopimelate dehydrogenase, no gene assigned.

L-leucine degradation I
- NAD + CoA + 4MOP → NADH + CO2 + Isovaleryl-CoA in the cytosol. 4-methyl-2-oxopentanoate:NAD+ oxidoreductase (CoA-mehtylpropanoylating) (EC 1.2.1.25), no gene assigned.

Lipids
- 12 NADPH + Acetyl-CoA + 17 H+ + 6 Malonyl-CoA → 5 H2O + 12 NADP + 7 CoA + 6 CO2 + Myristic acid in the cytosol. b-ketoacyl synthetase (n-C14:0), no gene assigned.

L-lysine biosynthesis I
- Pyruvate + L-Aspartate4-semialdehyde → 2 H2O + H+ + Dihydrodipicolinate in the cytosol. L-Aspartate-4-semialdehyde hydro-lyase (adding pyruvate and cyclizing) (EC 4.2.1.52), no gene assigned.

Valine, leucine, and isoleucine metabolism
- NAD + 2-Isopropylmalate → NADH + CO2 + 4MOP in the cytosol. 3-isopropylmalate dehydrogenase, no gene assigned.